Riboflavin biosynthesis in Arthrobacter pigmenti

Class: Cofactor biosynthesis. Proteins placed by automatic annotation (unreviewed entries).

Sub-pathway: 2-hydroxy-3-oxobutyl phosphate from D-ribulose 5-phosphate
Step 1 of 1: 3,4-dihydroxy-2-butanone-4-phosphate synthase (EC 4.1.99.12). Genes: BJ994_001333 (A0A846RQ33)
  D-ribulose 5-phosphate = (2S)-2-hydroxy-3-oxobutyl phosphate + formate + H(+) [RHEA:18457]

Sub-pathway: 5-amino-6-(D-ribitylamino)uracil from GTP
Step 1 of 4: GTP cyclohydrolase II (EC 3.5.4.25). Genes: BJ994_001334 (A0A846RGB6)
  GTP + 4 H2O = 2,5-diamino-6-hydroxy-4-(5-phosphoribosylamino)-pyrimidine + formate + 2 phosphate + 3 H(+) [RHEA:23704]
Step 2 of 4: diaminohydroxyphosphoribosylaminopyrimidine deaminase (EC 3.5.4.26); 5-amino-6-(5-phosphoribosylamino)uracil reductase (EC 1.1.1.193). Genes: BJ994_001331 (A0A846RRA7)
  2,5-diamino-6-hydroxy-4-(5-phosphoribosylamino)-pyrimidine + H2O + H(+) = 5-amino-6-(5-phospho-D-ribosylamino)uracil + NH4(+) [RHEA:21868]
  5-amino-6-(5-phospho-D-ribitylamino)uracil + NADP(+) = 5-amino-6-(5-phospho-D-ribosylamino)uracil + NADPH + H(+) [RHEA:17845]

Sub-pathway: riboflavin from 2-hydroxy-3-oxobutyl phosphate and 5-amino-6-(D-ribitylamino)uracil
Step 1 of 2: 6,7-dimethyl-8-ribityllumazine synthase (EC 2.5.1.78). Genes: ribH (BJ994_001335, A0A846RMC2)
  (2S)-2-hydroxy-3-oxobutyl phosphate + 5-amino-6-(D-ribitylamino)uracil = 6,7-dimethyl-8-(1-D-ribityl)lumazine + phosphate + 2 H2O + H(+) [RHEA:26152]
